Carbohydrate metabolism > starch metabolism > degradation > sugar translocation
Physcomitrium patens, MapMan bin assignment (PLAZA 5.0)

Identifier: 3.2.3.4
Parent bin: Carbohydrate metabolism > starch metabolism > degradation
Child terms with annotated genes: Carbohydrate metabolism > starch metabolism > degradation > sugar translocation > maltose transporter (MEX) (4); Carbohydrate metabolism > starch metabolism > degradation > sugar translocation > glucose transporter (GlcT) (2)

Carbohydrate metabolism > starch metabolism > degradation > sugar translocation > maltose transporter (MEX) (4):
- LOC112275611 (maltose excess protein 1-like, chloroplastic)
- LOC112276419 (maltose excess protein 1-like, chloroplastic)
- LOC112283555 (maltose excess protein 1-like, chloroplastic)
- Pp3c24_840

Carbohydrate metabolism > starch metabolism > degradation > sugar translocation > glucose transporter (GlcT) (2):
LOC112277325 LOC112295364
